CMP-3-deoxy-D-manno-octulosonate biosynthesis in Vibrio brasiliensis LMG 20546

Class: Nucleotide-sugar biosynthesis. Proteins placed by automatic annotation (unreviewed entries).

Sub-pathway: CMP-3-deoxy-D-manno-octulosonate from 3-deoxy-D-manno-octulosonate and CTP
Step 1 of 1: 3-deoxy-manno-octulosonate cytidylyltransferase (EC 2.7.7.38). Genes: kdsB (VIBR0546_15871, E8LSI5)
  3-deoxy-alpha-D-manno-oct-2-ulosonate + CTP = CMP-3-deoxy-beta-D-manno-octulosonate + diphosphate [RHEA:23448]
